Organism: Ovis aries

Receptors in cell-cell communication lists:
1. ENSOARG00020007460: listed by ConnectomeDB2025; inferred from the human pair; PMID 14531999, 22511785
2. ENSOARG00020031512: listed by ConnectomeDB2025; inferred from the human pair; PMID 24585933
3. LRP1: listed by ConnectomeDB2025; inferred from the human pair; PMID 14531999
4. LY96: listed by ConnectomeDB2025; inferred from the human pair; PMID 18991397
5. OSCAR: listed by ConnectomeDB2025; inferred from the human pair; PMID 25716998
6. TLR2 (Toll-like receptor 2): listed by ConnectomeDB2025; inferred from the human pair; PMID 16834340
7. TLR4: listed by ConnectomeDB2025; inferred from the human pair; PMID 16834340

Ligand: ENSOARG00020026232